196024.108 (emmamglass/ProbioticsAndWomensHealth): Purine metabolism
Organism: Aeromonas dhakensis
90 reactions and 152 genes.
The model file names no subsystems; reactions are grouped by the subsystem or pathway that their identifiers have in BiGG, VMH, KEGG or MetaCyc, so a group may be only a fragment of its pathway.
Identifiers like ahd:AI20_09780 are KEGG genes, often of other species, which seem to stand in for this genome's matching genes.

1. Glutamine Ribosylpyrophosphate 5-Phosphate Amidotransferase, EC 2.4.2.14
   L-Glutamine + PRPP + H2O → L-Glutamate + 5-Phosphoribosylamine + PPi + H+  (cytosol)
   Genes: ahd:AI20_09780

2. Phosphoribosylglycinamide Synthetase, EC 6.3.4.13
   ATP + Glycine + 5-Phosphoribosylamine → ADP + Phosphate + H+ + GAR  (cytosol)
   Genes: ahd:AI20_15050

3. Phosphoribosylglycinamide Formyltransferase, EC 2.1.2.2
   10-Formyltetrahydrofolate + GAR ⇌ H+ + Tetrahydrofolate + N-Formyl-GAR  (cytosol)
   Genes: ahd:AI20_05230 or ahd:AI20_07625

4. 10-Formyltetrahydrofolate:5'-phosphoribosyl-5-amino-4-, EC 2.1.2.3
   10-Formyltetrahydrofolate + AICAR ⇌ FAICAR + Tetrahydrofolate  (cytosol)
   Genes: adh:CK627_08195

5. IMP 1,2-hydrolase (decyclizing), EC 2.1.2.3, 3.5.4.10
   FAICAR → H2O + IMP  (cytosol)
   Genes: adh:CK627_08195

6. 5'-AMP nucleotidase, EC 3.1.3.5, 3.1.3.99
   IMP + H2O ⇌ Inosine + Phosphate  (cytosol)
   Genes: adh:CK627_16470 or ahd:AI20_08915 or adh:CK627_08065 or ahd:AI20_14225 or mdv:C5Q96_06450 or ahd:AI20_16455 or ndk:I601_2901 or ahd:AI20_03600 or bih:BIP78_1623

7. Inosinase, EC 3.2.2.1, 3.2.2.2
   H2O + Inosine ⇌ HYXN + beta-D-Ribofuranose  (cytosol)
   Genes: maru:FIU81_09755 or acav:VI35_14165

8. Inosine:Phosphate Alpha-D-Ribosyltransferase, EC 2.4.2.1, 2.4.2.15
   HYXN + Ribose 1-phosphate → Phosphate + Inosine  (cytosol)
   Genes: apv:Apar_0977 or ahy:AHML_12345 or ahd:AI20_00930 or ahh:RY45_15535

9. Adenosine Deaminase, EC 3.5.4.4
   H2O + H+ + Adenosine ⇌ NH3 + Inosine  (cytosol)
   Genes: ahd:AI20_18105

10. Inosine Kinase, EC 2.7.1.73
   ATP + Inosine ⇌ ADP + H+ + IMP  (cytosol)
   Genes: ahd:AI20_06980

11. IMP dehydrogenase, EC 1.1.1.205
   H2O + NAD + IMP ⇌ NADH + H+ + XMP  (cytosol)
   Genes: tgy:X802_06570 or mmg:MTBMA_c05920 or pfu:PF0285 or oct:FTO60_08050 or tpz:Tph_c08930 or ahd:AI20_07175

12. Xanthosine 5'-Phosphate Phosphohydrolase, EC 3.1.3.5
   XMP + H2O → Xanthosine + Phosphate  (cytosol)
   Genes: adh:CK627_16470 or ahd:AI20_08915 or adh:CK627_08065 or ahd:AI20_14225 or mdv:C5Q96_06450 or ahd:AI20_16455 or ndk:I601_2901 or ahd:AI20_03600 or bih:BIP78_1623

13. RXN0-363, EC 3.2.2.1, 3.2.2.8
   H2O + Xanthosine ⇌ D-Ribose + XAN  (cytosol)
   Genes: maru:FIU81_09755 or acav:VI35_14165

14. Xanthosine:Orthophosphate Ribosyltransferase, EC 2.4.2.-, 2.4.2.1
   XAN + Ribose 1-phosphate → Phosphate + Xanthosine  (cytosol)
   Genes: apv:Apar_0977 or ahy:AHML_12345 or ahd:AI20_00930 or ahh:RY45_15535

15. Xanthine Dehydrogenase, EC 1.1.1.204, 1.17.1.4
   H2O + NAD + XAN ⇌ Urate + NADH + H+  (cytosol)
   Genes: aaj:BOQ57_11755 or ahi:VU14_10285 or ahy:AHML_12135 or bce:BC3165

16. Urate,Nadh:Oxygen Oxidoreductase (5-Hydroxyisourate Forming), EC 1.14.13.113
   NADH + O2 + H+ + Urate → 5-Hydroxyisourate + H2O + NAD  (cytosol)
   Genes: kgy:EHF36_08190

17. Hypoxanthine:Nad+ Oxidoreductase, EC 1.17.1.4
   H2O + NAD + HYXN ⇌ NADH + H+ + XAN  (cytosol)
   Genes: aaj:BOQ57_11755 or ahi:VU14_10285 or ahy:AHML_12135 or bce:BC3165

18. Xmp:Pyrophosphate Phosphoribosyltransferase, EC 2.4.2.22, 2.4.2.8
   PRPP + XAN → PPi + H+ + XMP  (cytosol)
   Genes: ahd:AI20_01625 or ahd:AI20_02240 or paeu:BN889_05176

19. Gmp Synthetase, EC 6.3.4.1, 6.3.5.2
   ATP + NH3 + XMP → PPi + AMP + 3 H+ + GMP  (cytosol)
   Genes: ftu:FTT_0909 or adh:CK627_13775

20. 5'-AMP nucleotidase, EC 3.1.3.5
   GMP + H2O ⇌ Guanosine + Phosphate  (cytosol)
   Genes: adh:CK627_16470 or ahd:AI20_08915 or adh:CK627_08065 or ahd:AI20_14225 or mdv:C5Q96_06450 or ahd:AI20_16455 or ndk:I601_2901 or ahd:AI20_03600 or bih:BIP78_1623

21. Guanosine ribohydrolase, EC 3.2.2.1
   H2O + Guanosine ⇌ Guanine + beta-D-Ribofuranose  (cytosol)
   Genes: maru:FIU81_09755 or acav:VI35_14165

22. Deoxyguanosine:orthophosphate ribosyltransferase, EC 2.4.2.1, 2.4.2.4
   deoxyribose-1-phosphate + Guanine → Phosphate + Deoxyguanosine  (cytosol)
   Genes: apv:Apar_0977 or ahd:AI20_00930 or ahh:RY45_15535

23. ATP:deoxyguanosine 5'-phosphotransferase, EC 2.7.1.113
   ATP + Deoxyguanosine ⇌ ADP + H+ + dGMP  (cytosol)
   Genes: rter:IDM49_03820

24. 2'-Deoxyguanosine 5'-monophosphate phosphohydrolase, EC 3.1.3.5
   dGMP + H2O → Deoxyguanosine + Phosphate  (cytosol)
   Genes: adh:CK627_16470 or ahd:AI20_07270 or ahd:AI20_08915 or adh:CK627_08065 or ahd:AI20_14225 or mdv:C5Q96_06450 or ahd:AI20_16455 or ndk:I601_2901 or ahd:AI20_03600 or bih:BIP78_1623

25. dGTP triphosphohydrolase, EC 3.1.5.1
   H2O + dGTP ⇌ Deoxyguanosine + H+ + Triphosphate  (cytosol)
   Genes: ahj:V469_18505 or ahd:AI20_14720

26. Dgmp Phosphotransferase, EC 2.7.4.12, 2.7.4.8
   ATP + H+ + dGMP ⇌ ADP + dGDP  (cytosol)
   Genes: ahd:AI20_19560

27. dATP:pyruvate O2-phosphotransferase, EC 2.7.1.40
   dGDP + Phosphoenolpyruvate + H+ ⇌ dGTP + Pyruvate  (cytosol)
   Genes: adh:CK627_19455 or aha:AHA_3052

28. GTP:pyruvate 2-O-phosphotransferase, EC 2.7.1.40
   GDP + Phosphoenolpyruvate + H+ ⇌ Pyruvate + GTP  (cytosol)
   Genes: adh:CK627_19455 or aha:AHA_3052

29. dATP:pyruvate 2-O-phosphotransferase, EC 2.7.1.40
   dADP + Phosphoenolpyruvate + H+ ⇌ dATP + Pyruvate  (cytosol)
   Genes: adh:CK627_19455 or aha:AHA_3052

30. Dadp Phosphotransferase, EC 2.7.4.6
   ATP + dADP ⇌ ADP + dATP  (cytosol)
   Genes: ahd:AI20_10275

31. 2'-Deoxyguanosine 5'-triphosphate diphosphohydrolase, EC 3.6.1.-, 3.6.1.19
   H2O + dGTP → PPi + 2 H+ + dGMP  (cytosol)
   Genes: cst:CLOST_0588 or ahd:AI20_15020

32. Dgdp Phosphotransferase, EC 2.7.4.6
   ATP + dGDP ⇌ ADP + dGTP  (cytosol)
   Genes: ahd:AI20_10275

33. 2'-Deoxyguanosine 5'-diphosphate:oxidized-thioredoxin, EC 1.17.4.1
   GDP + trdrd ⇌ H2O + dGDP + trdox  (cytosol)
   Genes: mkr:MKOR_38700 or aid:CTZ23_11325 or adh:CK627_21855 or ahd:AI20_08695 or nao:Y958_02350 or ahd:AI20_08690

34. 2'-Deoxyadenosine 5'-diphosphate:oxidized-thioredoxin, EC 1.17.4.1
   ADP + trdrd ⇌ H2O + dADP + trdox  (cytosol)
   Genes: mkr:MKOR_38700 or aid:CTZ23_11325 or adh:CK627_21855 or ahd:AI20_08695 or nao:Y958_02350 or ahd:AI20_08690

35. Atp:Damp Phosphotransferase, EC 2.7.4.11, 2.7.4.3
   ATP + H+ + dAMP ⇌ ADP + dADP  (cytosol)
   Genes: ahd:AI20_06965

36. Purine Nucleoside Phosphorylase, EC 2.4.2.1, 2.4.2.15
   Guanine + Ribose 1-phosphate → Phosphate + Guanosine  (cytosol)
   Genes: apv:Apar_0977 or ahy:AHML_12345 or ahd:AI20_00930 or ahh:RY45_15535

37. ATP:guanosine 5'-phosphotransferase, EC 2.7.1.73
   ATP + Guanosine ⇌ ADP + H+ + GMP  (cytosol)
   Genes: ahd:AI20_06980

38. Inosine-5'-Phosphate:Nadp+ Oxidoreductase (Aminating), EC 1.6.6.8, 1.7.1.7
   NADPH + 2 H+ + GMP → NADP + NH3 + IMP  (cytosol)
   Genes: ahd:AI20_03215

39. ADENYLOSUCCINATE-SYNTHASE-RXN, EC 6.3.4.4
   GTP + L-Aspartate + IMP → Phosphate + GDP + 2 H+ + Adenylosuccinate  (cytosol)
   Genes: aha:AHA_3113

40. 6-N-(1,2-dicarboxyethyl)AMP AMP-lyase, EC 4.3.2.2
   Adenylosuccinate ⇌ AMP + Fumarate  (cytosol)
   Genes: ahd:AI20_12065 or psts:E05_36400

41. 6-N-(1,2-Dicarboxyethyl)Amp Amp-Lyase, EC 4.3.2.2
   SAICAR ⇌ Fumarate + AICAR  (cytosol)
   Genes: ahd:AI20_12065 or psts:E05_36400

42. Guanylate Kinase, EC 2.7.4.8
   ATP + H+ + GMP ⇌ ADP + GDP  (cytosol)
   Genes: ahd:AI20_19560

43. Diphosphate 5-Phospho-Alpha-D-Ribosyltransferase, EC 2.4.2.22, 2.4.2.7, 2.4.2.8
   PRPP + Guanine → PPi + H+ + GMP  (cytosol)
   Genes: ahd:AI20_01625 or ahd:AI20_02240 or syf:Synpcc7942_2454 or paeu:BN889_05176 or adh:CK627_14825

44. Guanine Deaminase, EC 3.5.4.3
   H2O + H+ + Guanine → NH3 + XAN  (cytosol)
   Genes: adh:CK627_17910 or ahy:AHML_12145

45. N-Ribosyladenine Ribohydrolase, EC 3.2.2.1, 3.2.2.7
   H2O + Adenosine ⇌ Adenine + beta-D-Ribofuranose  (cytosol)
   Genes: maru:FIU81_09755 or acav:VI35_14165

46. Purine Nucleoside Phosphorylase, EC 2.4.2.1
   Phosphate + Adenosine ⇌ Adenine + Ribose 1-phosphate  (cytosol)
   Genes: apv:Apar_0977 or ahy:AHML_12345 or ahd:AI20_00930 or ahh:RY45_15535

47. Deoxyadenosine:orthophosphate ribosyltransferase, EC 2.4.2.1
   Adenine + deoxyribose-1-phosphate → Phosphate + Deoxyadenosine  (cytosol)
   Genes: apv:Apar_0977 or ahd:AI20_00930 or ahh:RY45_15535

48. Deoxyadenosine Aminohydrolase, EC 3.5.4.4
   H2O + H+ + Deoxyadenosine ⇌ NH3 + Deoxyinosine  (cytosol)
   Genes: ahd:AI20_18105

49. ADENPRIBOSYLTRAN-RXN, EC 2.4.2.7, 2.4.2.8
   PRPP + Adenine → PPi + AMP + H+  (cytosol)
   Genes: ahd:AI20_01625 or syf:Synpcc7942_2454 or paeu:BN889_05176 or adh:CK627_14825

50. Adenine aminohydrolase, EC 3.5.4.2
   H2O + H+ + Adenine ⇌ NH3 + HYXN  (cytosol)
   Genes: adh:CK627_12565

51. Deoxyinosine:orthophosphate ribosyltransferase, EC 2.4.2.1, 2.4.2.4
   HYXN + deoxyribose-1-phosphate → Deoxyinosine + Phosphate  (cytosol)
   Genes: apv:Apar_0977 or ahd:AI20_00930 or ahh:RY45_15535

52. Hypoxanthine Phosphoribosyltransferase, EC 2.4.2.8
   PRPP + HYXN → PPi + H+ + IMP  (cytosol)
   Genes: ahd:AI20_01625 or paeu:BN889_05176

53. Amp Phosphoribohydrolase, EC 3.2.2.4
   H2O + AMP ⇌ alpha-D-Ribose 5-phosphate + Adenine  (cytosol)
   Genes: ahd:AI20_13445

54. GMP synthase, EC 6.3.5.2
   H2O + ATP + L-Glutamine + XMP → PPi + AMP + L-Glutamate + 3 H+ + GMP  (cytosol)
   Genes: ftu:FTT_0909 or adh:CK627_13775

55. Phosphoribosylformylglycinamidine Synthase, EC 6.3.5.3
   N-Formyl-GAR + H2O + ATP + L-Glutamine → ADP + Phosphate + L-Glutamate + H+ + 5'-Phosphoribosylformylglycinamidine  (cytosol)
   Genes: adh:CK627_17185 or hco:LOKO_01542

56. Phosphoribosylformylglycinamidine Cyclo-Ligase, EC 6.3.3.1
   5'-Phosphoribosylformylglycinamidine + ATP ⇌ AIR + ADP + Phosphate + H+  (cytosol)
   Genes: ahd:AI20_05235 or ruk:A4V00_16220

57. 5-Amino-1-(5-Phospho-D-Ribosyl)Imidazole:Carbon-Dioxide Ligase (Adp-Forming), EC 6.3.4.18
   ATP + H2CO3 + AIR → 5-phosphoribosyl-5-carboxyaminoimidazole + ADP + Phosphate + 2 H+  (cytosol)
   Genes: adh:CK627_03600

58. Sulfate Adenylyltransferase, EC 2.7.7.4
   APS + PPi → Sulfate + ATP  (cytosol)
   Genes: dmt:DESME_14325 or alus:STSP2_00020 or rpe:RPE_1761 or acal:BUM88_04840 or acav:VI35_03525 or fpla:A4U99_03100 or rop:ROP_09870 or goh:B932_1238 or ahd:AI20_01520 or nsl:BOX37_07030 or mee:DA075_27050 or apel:CA267_003300

59. Adenylylsulfate Kinase, EC 2.7.1.25
   ATP + APS ⇌ 3-phosphoadenylylsulfate + ADP + H+  (cytosol)
   Genes: dmt:DESME_14325 or alus:STSP2_00020 or rpe:RPE_1761 or adh:CK627_22265 or fpla:A4U99_03100 or rop:ROP_09870 or goh:B932_1238 or lsd:EMK97_00545

60. 5'-Nucleotidase, EC 3.1.3.5
   AMP + H2O → Adenosine + Phosphate  (cytosol)
   Genes: adh:CK627_16470 or ahd:AI20_08915 or adh:CK627_08065 or ahd:AI20_14225 or mdv:C5Q96_06450 or ahd:AI20_16455 or ndk:I601_2901 or ahd:AI20_03600 or bih:BIP78_1623

61. 2'-Deoxyadenosine 5'-monophosphate phosphohydrolase, EC 3.1.3.5
   dAMP + H2O → Deoxyadenosine + Phosphate  (cytosol)
   Genes: adh:CK627_16470 or ahd:AI20_07270 or ahd:AI20_08915 or adh:CK627_08065 or ahd:AI20_14225 or mdv:C5Q96_06450 or ahd:AI20_16455 or ndk:I601_2901 or ahd:AI20_03600 or bih:BIP78_1623

62. Adenylate Cyclase, Nucleus, EC 4.6.1.1
   ATP → cAMP + PPi + H+  (cytosol)
   Genes: reh:H16_A0674 or ahd:AI20_17035 or rhl:LPU83_pLPU83d0820 or aalg:AREALGSMS7_02191 or lfs:HFV01_24045 or len:LEP3755_10520 or rpon:G3256_03585 or mtun:MTUNDRAET4_3141 or mic:Mic7113_1899 or meso:BSQ44_06400 or rpon:G3256_12385 or same:SAMCFNEI73_pA0217 or rrs:RoseRS_2694 or pser:ABRG53_f005 or lcj:NCTC11976_01140 or dvm:DvMF_1407 or oac:Oscil6304_5106 or same:SAMCFNEI73_Ch0106 or msl:Msil_1887 or dba:Dbac_0632 or adh:CK627_15925 or lbo:LBWT_16550 or mic:Mic7113_6168 or lep:Lepto7376_2802 or ter:Tery_3412 or lvn:BWR22_08240 or oxy:HCG48_15465 or miv:C4E04_16395 or hau:Haur_2161 or sok:D0B54_19505 or ter:Tery_3999 or tpx:Turpa_1984 or abac:LuPra_00042 or bof:FQV39_14950 or dfl:DFE_0830 or acio:EAG14_22380 or pser:ABRG53_0221

63. Adenosine 3',5'-Phosphate 5'-Nucleotidohydrolase, Nucleus, EC 3.1.4.17, 3.1.4.53
   H2O + cAMP → AMP + H+  (cytosol)
   Genes: aha:AHA_3763 or ccoh:SAMEA4530647_0482

64. Guanylate Cyclase, Nucleus, EC 4.6.1.1, 4.6.1.2
   GTP → cGMP + PPi + H+  (cytosol)
   Genes: reh:H16_A0674 or ahd:AI20_17035 or rhl:LPU83_pLPU83d0820 or aalg:AREALGSMS7_02191 or lfs:HFV01_24045 or len:LEP3755_10520 or rpon:G3256_03585 or mtun:MTUNDRAET4_3141 or mic:Mic7113_1899 or meso:BSQ44_06400 or rpon:G3256_12385 or same:SAMCFNEI73_pA0217 or rrs:RoseRS_2694 or pser:ABRG53_f005 or lcj:NCTC11976_01140 or dvm:DvMF_1407 or oac:Oscil6304_5106 or same:SAMCFNEI73_Ch0106 or msl:Msil_1887 or dba:Dbac_0632 or adh:CK627_15925 or lbo:LBWT_16550 or mic:Mic7113_6168 or lep:Lepto7376_2802 or ter:Tery_3412 or lvn:BWR22_08240 or oxy:HCG48_15465 or miv:C4E04_16395 or hau:Haur_2161 or sok:D0B54_19505 or ter:Tery_3999 or tpx:Turpa_1984 or abac:LuPra_00042 or bof:FQV39_14950 or dfl:DFE_0830 or acio:EAG14_22380 or pser:ABRG53_0221

65. Adp-Ribose Pyrophosphatase, EC 3.6.1.-, 3.6.1.13, 3.6.1.21
   ADPribose + H2O → AMP + 2 H+ + ribose-5-phosphate  (cytosol)
   Genes: ape:APE_2080.1 or ahd:AI20_00380 or shy:SHJG_4997 or vma:VAB18032_03785 or ahd:AI20_16450

66. ATP:carbamate phosphotransferase, EC 2.7.2.2
   ADP + 2 H+ + Carbamoylphosphate → ATP + CO2 + NH3  (cytosol)
   Genes: ahh:RY45_12015 or ahy:AHML_15765 or ahd:AI20_20570

67. 3.6.4.9-RXN, EC 3.6.1.15, 3.6.1.3, 3.6.1.5
   H2O + ATP → ADP + Phosphate + H+  (cytosol)
   Genes: ahd:AI20_08520 or rmr:Rmar_2464 or adh:CK627_08030 or saf:SULAZ_1426 or cthd:CDO33_11130 or gms:SOIL9_02260 or gps:C427_1952 or adh:CK627_03375 or tee:Tel_03645

68. 1-(5'-Phosphoribosyl)-5-Amino-4-Imidazolecarboxamide:Pyrophosphate Phosphoribosyltransferase, EC 2.4.2.7
   5-Amino-4-imidazolecarboxyamide + PRPP → AICAR + PPi + H+  (cytosol)
   Genes: syf:Synpcc7942_2454 or adh:CK627_14825

69. GTP diphosphohydrolase (diphosphate-forming), EC 3.6.1.19, 3.6.1.8
   H2O + GTP → PPi + 2 H+ + GMP  (cytosol)
   Genes: adh:CK627_08030 or cst:CLOST_0588 or ahd:AI20_15020

70. ATP Pyrophosphatase, EC 3.6.1.8
   H2O + ATP → PPi + AMP + 2 H+  (cytosol)
   Genes: adh:CK627_08030

71. Gtp Diphosphokinase, EC 2.7.6.5
   ATP + GTP ⇌ AMP + 2 H+ + Guanosine 5'-triphosphate,3'-diphosphate  (cytosol)
   Genes: ahd:AI20_15155 or ahd:AI20_19550

72. Guanosine-5'-Triphosphate,3'-Diphosphate Pyrophosphatase, EC 3.6.1.11, 3.6.1.40
   Guanosine 5'-triphosphate,3'-diphosphate + H2O → Guanosine 3',5'-bis(diphosphate) + Phosphate + H+  (cytosol)
   Genes: tid:Thein_0147 or cthi:THC_1650 or ahd:AI20_19050 or adh:CK627_11650

73. Guanosine-3',5'-bis(diphosphate) 3'-pyrophosphohydrolase, EC 3.1.7.2
   H2O + Guanosine 3',5'-bis(diphosphate) → PPi + GDP  (cytosol)
   Genes: ahd:AI20_19550

74. 2',3'-Cyclic GMP 3'-nucleotidohydrolase, EC 3.1.4.16
   2',3'-Cyclic GMP + H2O ⇌ Gp + H+  (cytosol)
   Genes: ahd:AI20_16580

75. 3'-nucleotidase (GMP), EC 3.1.3.6
   H2O + Gp → Phosphate + Guanosine  (cytosol)
   Genes: ahd:AI20_16580

76. 2',3'-Cyclic AMP 3'-nucleotidohydrolase, EC 3.1.4.16
   2',3'-Cyclic AMP + H2O ⇌ 3'-AMP + H+  (cytosol)
   Genes: ahd:AI20_16580

77. 3'-Adenosine monophosphate phosphohydrolase, EC 3.1.3.6
   H2O + 3'-AMP → Phosphate + Adenosine  (cytosol)
   Genes: ahd:AI20_16580

78. 5-carboxyamino-1-(5-phospho-D-ribosyl)imidazole carboxymutase, EC 5.4.99.18
   5'-Phosphoribosyl-4-carboxy-5-aminoimidazole → 5-phosphoribosyl-5-carboxyaminoimidazole + H+  (cytosol)
   Genes: ahd:AI20_19705 or ahd:AI20_18160

79. Adenylokinase, EC 2.7.4.3
   ATP + AMP + H+ ⇌ 2 ADP  (cytosol)
   Genes: ahd:AI20_06965

80. XTP pyrophosphohydrolase, EC 3.6.1.-, 3.6.1.19, 3.6.1.66
   XTP + H2O → PPi + 2 H+ + XMP  (cytosol)
   Genes: cst:CLOST_0588 or ahd:AI20_15020

81. ATP:IDP phosphotransferase, EC 2.7.4.6
   ATP + IDP ⇌ ADP + ITP  (cytosol)
   Genes: ahd:AI20_10275

82. Inosine 5'-triphosphate pyrophosphohydrolase, EC 3.6.1.-, 3.6.1.19, 3.6.1.8
   H2O + ITP → PPi + 2 H+ + IMP  (cytosol)
   Genes: adh:CK627_08030 or cst:CLOST_0588 or ahd:AI20_15020

83. ATP:ADP phosphatransferase
   →
   Genes: ahd:AI20_10275 Closed in the default model.

84. Gdp Phosphotransferase, EC 2.7.4.6
   ATP + GDP ⇌ ADP + GTP  (cytosol)
   Genes: ahd:AI20_10275

85. Atp:Didp Phosphotransferase, EC 2.7.4.6
   dIDP + ATP ⇌ dITP + ADP  (cytosol)
   Genes: ahd:AI20_10275

86. 2'-Deoxyinosine-5'-triphosphate pyrophosphohydrolase, EC 3.6.1.-, 3.6.1.19
   dITP + H2O → dIMP + PPi + 2 H+  (cytosol)
   Genes: cst:CLOST_0588 or ahd:AI20_15020

87. Phosphoribosylaminoimidazole-Succinocarboxamide Synthetase, EC 6.3.2.6
   ATP + L-Aspartate + 5'-Phosphoribosyl-4-carboxy-5-aminoimidazole → ADP + Phosphate + 2 H+ + SAICAR  (cytosol)
   Genes: adh:CK627_21725

88. APS:ATP adenylyltransferase, EC 2.7.7.53
   ATP + APS → Sulfate + H+ + AppppA  (cytosol)
   Genes: bcv:Bcav_1499

89. Bis(5'-Nucleosyl)-Tetraphosphatase (Symmetrical), EC 3.6.1.41
   AppppA + H2O ⇌ 2 ADP  (cytosol)
   Genes: adh:CK627_21515

90. ADP:ATP adenylyltransferase, EC 2.7.7.53
   ATP + ADP → Phosphate + H+ + AppppA  (cytosol)
   Genes: bcv:Bcav_1499

Genes: ahd:AI20_09780, dmt:DESME_14325, alus:STSP2_00020, rpe:RPE_1761, acal:BUM88_04840, acav:VI35_03525, fpla:A4U99_03100, rop:ROP_09870, goh:B932_1238, ahd:AI20_01520, nsl:BOX37_07030, mee:DA075_27050, apel:CA267_003300, adh:CK627_22265, lsd:EMK97_00545, adh:CK627_19455, aha:AHA_3052, adh:CK627_16470, ahd:AI20_08915, adh:CK627_08065, ahd:AI20_14225, mdv:C5Q96_06450, ahd:AI20_16455, ndk:I601_2901, ahd:AI20_03600, bih:BIP78_1623, ahd:AI20_07270, mkr:MKOR_38700, aid:CTZ23_11325, adh:CK627_21855, ahd:AI20_08695, nao:Y958_02350, ahd:AI20_08690, ahd:AI20_03215, reh:H16_A0674, ahd:AI20_17035, rhl:LPU83_pLPU83d0820, aalg:AREALGSMS7_02191, lfs:HFV01_24045, len:LEP3755_10520, rpon:G3256_03585, mtun:MTUNDRAET4_3141, mic:Mic7113_1899, meso:BSQ44_06400, rpon:G3256_12385, same:SAMCFNEI73_pA0217, rrs:RoseRS_2694, pser:ABRG53_f005, lcj:NCTC11976_01140, dvm:DvMF_1407, oac:Oscil6304_5106, same:SAMCFNEI73_Ch0106, msl:Msil_1887, dba:Dbac_0632, adh:CK627_15925, lbo:LBWT_16550, mic:Mic7113_6168, lep:Lepto7376_2802, ter:Tery_3412, lvn:BWR22_08240, oxy:HCG48_15465, miv:C4E04_16395, hau:Haur_2161, sok:D0B54_19505, ter:Tery_3999, tpx:Turpa_1984, abac:LuPra_00042, bof:FQV39_14950, dfl:DFE_0830, acio:EAG14_22380, pser:ABRG53_0221, apv:Apar_0977, ahd:AI20_00930, ahh:RY45_15535, ahy:AHML_12345, ape:APE_2080.1, ahd:AI20_00380, shy:SHJG_4997, vma:VAB18032_03785, ahd:AI20_16450, ahd:AI20_12065, psts:E05_36400, aaj:BOQ57_11755, ahi:VU14_10285, ahy:AHML_12135, bce:BC3165, ahd:AI20_01625, paeu:BN889_05176, syf:Synpcc7942_2454, adh:CK627_14825, ahd:AI20_02240, ahh:RY45_12015, ahy:AHML_15765, ahd:AI20_20570, tgy:X802_06570, mmg:MTBMA_c05920, pfu:PF0285, oct:FTO60_08050, tpz:Tph_c08930, ahd:AI20_07175, adh:CK627_17910, ahy:AHML_12145, ahd:AI20_08520, rmr:Rmar_2464, adh:CK627_08030, saf:SULAZ_1426, cthd:CDO33_11130, gms:SOIL9_02260, gps:C427_1952, adh:CK627_03375, tee:Tel_03645, adh:CK627_21515, adh:CK627_12565, kgy:EHF36_08190, aha:AHA_3763, ccoh:SAMEA4530647_0482, ahd:AI20_05235, ruk:A4V00_16220, adh:CK627_17185, hco:LOKO_01542, tid:Thein_0147, cthi:THC_1650, ahd:AI20_19050, adh:CK627_11650, cst:CLOST_0588, ahd:AI20_15020, ahd:AI20_15155, ahd:AI20_19550, ahd:AI20_05230, ahd:AI20_07625, maru:FIU81_09755, acav:VI35_14165, ahd:AI20_16580, ahd:AI20_19705, ahd:AI20_18160, ahd:AI20_06965, ahd:AI20_18105, rter:IDM49_03820, adh:CK627_08195, ahd:AI20_10275, ahj:V469_18505, ahd:AI20_14720, ahd:AI20_13445, aha:AHA_3113, adh:CK627_03600, ahd:AI20_19560, ftu:FTT_0909, adh:CK627_13775, adh:CK627_21725, bcv:Bcav_1499, ahd:AI20_15050, ahd:AI20_06980